Transferases: transferring one-carbon groups (EC 2.1) in the metabolic network bigg_iLJ478 of Thermotoga maritima (strain ATCC 43589 / DSM 3109 / JCM 10099 / NBRC 100826 / MSB8)

- 5-Formyltetrahydrofolate (GLUFT): (6S)-5-formyl-5,6,7,8-tetrahydrofolate + L-glutamate => (6S)-5,6,7,8-tetrahydrofolate + N-formyl-L-glutamate + H(+) [cytoplasm]. Genes: TM_0843. EC 2.1.2.5
- Ornithine carbamoyltransferase (OCBT): carbamoyl phosphate + L-ornithine <=> H(+) + L-citrulline + phosphate [cytoplasm]. Genes: TM_1097. EC 2.1.3.3
- Methionine synthase (METS): (6S)-5-methyl-5,6,7,8-tetrahydrofolate + L-homocysteine => (6S)-5,6,7,8-tetrahydrofolate + L-methionine [cytoplasm]. Genes: TM_1286 or TM_0268 or TM_0269. EC 2.1.1.13
- 5 methyltetrahydropteroyltriglutamate homocysteine S methyltransferase (MHPGLUT): L-homocysteine + 5-methyltetrahydropteroyltri-L-glutamate => tetrahydropteroyltri-L-glutamate + L-methionine [cytoplasm]. Genes: TM_1286. EC 2.1.1.14
- Methionyl-tRNA formyltransferase (FMETTRS): (6R)-10-formyltetrahydrofolate + L-Methionyl-tRNA (Met) => (6S)-5,6,7,8-tetrahydrofolate + N-Formylmethionyl-tRNA [cytoplasm]. Genes: TM_0528. EC 2.1.2.9
- Phosphoribosylglycinamide formyltransferase (GARFT): N(1)-(5-phospho-beta-D-ribosyl)glycinamide + (6R)-10-formyltetrahydrofolate => N(2)-formyl-N(1)-(5-phospho-beta-D-ribosyl)glycinamide + (6S)-5,6,7,8-tetrahydrofolate + H(+) [cytoplasm]. Genes: TM_1248. EC 2.1.2.2
- Glycine hydroxymethyltransferase, reversible (GHMT2r): (6S)-5,6,7,8-tetrahydrofolate + L-serine <=> (6R)-5,10-methylene-5,6,7,8-tetrahydrofolate + glycine + H2O [cytoplasm]. Genes: TM_0720. EC 2.1.2.1
- Glycine cleavage system, cytosol (GLYCL_2): NADH + (6R)-5,10-methylene-5,6,7,8-tetrahydrofolate + CO2 + NH4(+) => (6S)-5,6,7,8-tetrahydrofolate + NAD(+) + glycine [cytoplasm]. Genes: TM_0211. EC 2.1.2.10
- 3-methyl-2-oxobutanoate hydroxymethyltransferase (MOHMT): (6R)-5,10-methylene-5,6,7,8-tetrahydrofolate + 3-methyl-2-oxobutanoate + H2O => (6S)-5,6,7,8-tetrahydrofolate + 2-dehydropantoate [cytoplasm]. Genes: TM_1728. EC 2.1.2.11
- Thymidylate synthase (FAD dependent) (TMDS3): (6R)-5,10-methylene-5,6,7,8-tetrahydrofolate + NADPH + H(+) + dUMP => (6S)-5,6,7,8-tetrahydrofolate + NADP(+) + dTMP [cytoplasm]. Genes: TM_0449. EC 2.1.1.148
- Phosphoribosylaminoimidazolecarboxamide formyltransferase (AICART): 5-amino-1-(5-phospho-beta-D-ribosyl)imidazole-4-carboxamide + (6R)-10-formyltetrahydrofolate => (6S)-5,6,7,8-tetrahydrofolate + 5-formamido-1-(5-phospho-D-ribosyl)imidazole-4-carboxamide [cytoplasm]. Genes: TM_1249. EC 2.1.2.3
- Formimidoyltransferase cyclodeaminase (GluForTx): (6S)-5,6,7,8-tetrahydrofolate + N-formimidoyl-L-glutamate <=> 5-Formiminotetrahydrofolate + L-glutamate [cytoplasm]. Genes: TM_0843. EC 2.1.2.5
- Aspartate carbamoyltransferase (ASPCT): L-aspartate + carbamoyl phosphate => N-carbamoyl-L-aspartate + H(+) + phosphate [cytoplasm]. Genes: TM_1642. EC 2.1.3.2
